Organism: Desulfobacter BMAN-1, genome GCA_028768525.1 (Thermodesulfobacteriota); 12 of 18 orthologous groups of one pathway present.

- GlpA, Glycerol-3-phosphate dehydrogenase (COG0578; EC 1.1.5.3): HUN04_06450 (WDP89383.1, 515 aa), HUN04_14135 (WDP90775.1, 369 aa), HUN04_19090 (WDP91693.1, 522 aa), HUN04_23325 (WDP92494.1, 516 aa)
  a quinone + sn-glycerol 3-phosphate = dihydroxyacetone phosphate + a quinol
- GpsA, Glycerol-3-phosphate dehydrogenase (COG0240; EC 1.1.1.94): HUN04_13530 (WDP90660.1, 810 aa), HUN04_25040 (WDP92809.1, 341 aa)
  (1) sn-glycerol 3-phosphate + NAD(+) = dihydroxyacetone phosphate + NADH + H(+). (2) sn-glycerol 3-phosphate + NADP(+) = dihydroxyacetone phosphate + NADPH + H(+)
- GldA, Glycerol dehydrogenase (COG0371; EC 1.1.1.6): HUN04_03960 (WDP88931.1, 417 aa)
  glycerol + NAD(+) = dihydroxyacetone + NADH + H(+)
- PksG, 3-hydroxy-3-methylglutaryl CoA synthase (COG3425; EC 2.3.3.10): HUN04_14485 (WDP90832.1, 911 aa)
  acetoacetyl-CoA + acetyl-CoA + H2O = (3S)-3-hydroxy-3-methylglutaryl-CoA + CoA + H(+)
- LldD, Isopentenyl-diphosphate delta-isomerase (COG1304; EC 5.3.3.2): HUN04_05095 (WDP89135.1, 383 aa), HUN04_11950 (WDP90371.1, 337 aa)
  isopentenyl diphosphate = dimethylallyl diphosphate
- Dxr, 1-deoxy-D-xylulose 5-phosphate reductoisomerase (COG0743; EC 1.1.1.267): HUN04_05770 (WDP89265.1, 389 aa)
  2-C-methyl-D-erythritol 4-phosphate + NADP(+) = 1-deoxy-D-xylulose 5-phosphate + NADPH + H(+)
- IspA, Geranylgeranyl pyrophosphate synthase (COG0142; EC 2.5.1.10): HUN04_00275 (WDP88264.1, 315 aa), HUN04_15805 (WDP91079.1, 327 aa)
  isopentenyl diphosphate + (2E)-geranyl diphosphate = (2E,6E)-farnesyl diphosphate + diphosphate
- IspD, 2-C-methyl-D-erythritol 4-phosphate cytidylyltransferase (COG1211; EC 2.7.7.60): HUN04_00700 (WDP88343.1, 259 aa)
  2-C-methyl-D-erythritol 4-phosphate + CTP + H(+) = 4-CDP-2-C-methyl-D-erythritol + diphosphate
- IspE, 4-diphosphocytidyl-2-C-methyl-D-erythritol 2-phosphate synthase (COG1947; EC 2.7.1.148): HUN04_06950 (WDP93190.1, 302 aa)
  4-CDP-2-C-methyl-D-erythritol + ATP = 4-CDP-2-C-methyl-D-erythritol 2-phosphate + ADP + H(+)
- IspF, 2-C-methyl-D-erythritol 2,4-cyclodiphosphate synthase (COG0245; EC 4.6.1.12): HUN04_07770 (WDP89623.1, 161 aa)
  4-CDP-2-C-methyl-D-erythritol 2-phosphate = 2-C-methyl-D-erythritol 2,4-cyclic diphosphate + CMP
- IspG, 4-hydroxy-3-methylbut-2-enyl diphosphate synthase IspG/GcpE (COG0821; EC 1.17.7.1;EC 1.17.7.3): HUN04_13780 (WDP90707.1, 364 aa)
  (2E)-4-hydroxy-3-methylbut-2-enyl diphosphate + 2 oxidized [2Fe-2S]-[ferredoxin] + H2O = 2-C-methyl-D-erythritol 2,4-cyclic diphosphate + 2 reduced [2Fe-2S]-[ferredoxin] + H(+); (2E)-4-hydroxy-3-methylbut-2-enyl diphosphate + oxidized [flavodoxin] + H2O + 2 H(+) = 2-C-methyl-D-erythritol 2,4-cyclic diphosphate + reduced [flavodoxin]
- IspH, 4-Hydroxy-3-methylbut-2-enyl diphosphate reductase IspH (COG0761; EC 1.17.7.4): HUN04_21840 (WDP92218.1, 570 aa)
  (1) isopentenyl diphosphate + 2 oxidized [2Fe-2S]-[ferredoxin] + H2O = (2E)-4-hydroxy-3-methylbut-2-enyl diphosphate + 2 reduced [2Fe-2S]-[ferredoxin] + 2 H(+). (2) dimethylallyl diphosphate + 2 oxidized [2Fe-2S]-[ferredoxin] + H2O = (2E)-4-hydroxy-3-methylbut-2-enyl diphosphate + 2 reduced [2Fe-2S]-[ferredoxin] + 2 H(+)
Not found in this genome: DAK1 (COG2376), HMG1 (COG1257), ERG12 (COG1577), ERG8 (COG3890), MVD1 (COG3407), Idi (COG1443)

Pathway or system: Isoprenoid biosynthesis.
